GMP biosynthesis in Gottfriedia solisilvae

Class: Purine metabolism. Proteins placed by automatic annotation (unreviewed entries).

Sub-pathway: GMP from XMP (L-Gln route)
Step 1 of 1: GMP synthase (glutamine-hydrolyzing) (EC 6.3.5.2). Genes: guaA (GCM10007380_43250, A0A8J3AXJ7)
  XMP + L-glutamine + ATP + H2O = GMP + L-glutamate + AMP + diphosphate + 2 H(+) [RHEA:11680]
